One subsystem of EMBL GEMs Spirosoma aerolatum KACC 17939, a genome-scale metabolic model of Spirosoma aerolatum KACC 17939: 112 reactions and 20 genes.
The model file names no subsystems; reactions are grouped by the subsystem or pathway that their identifiers have in BiGG, VMH, KEGG or MetaCyc, so a group may be only a fragment of its pathway.

- Dodecanoyl-ACP (n-C12:0ACP) + H+ + Phosphate -> Acyl carrier protein + Dodecanoly-phosphate (n-C12:0) in the cytosol. Acyl-(acyl carrier protein):phosphate acyltransferase (C12:0), encoded by WP_080059597.1.
- Dodecanoly-phosphate (n-C12:0) + Glycerol 3-phosphate -> 1-dodecanoyl-sn-glycerol 3-phosphate + H+ + Phosphate in the cytosol. Acyl-phosphate:glycerol-3-phosphate acyltransferase (C12:0), encoded by WP_080059296.1.
- 1-dodecanoyl-sn-glycerol 3-phosphate + Dodecanoyl-ACP (n-C12:0ACP) -> Acyl carrier protein + 1,2-didodecanoyl-sn-glycerol 3-phosphate in the cytosol. 1-tetradecanoyl-sn-glycerol 3-phosphate O-acyltransferase (n-C12:0) (EC 2.3.1.51), encoded by WP_080054707.1 or WP_080059582.1.
- CTP + H+ + 1,2-didodecanoyl-sn-glycerol 3-phosphate -> CDP-1,2-didodecanoylglycerol + Diphosphate in the cytosol. CDP-diacylglycerol synthetase (n-C12:0) (EC 2.7.7.41), encoded by WP_080056129.1 or WP_080058906.1.
- CDP-1,2-didodecanoylglycerol + Glycerol 3-phosphate -> CMP + H+ + Phosphatidylglycerophosphate (didodecanoyl, n-C12:0) in the cytosol. Phosphatidylglycerol synthase (n-C12:0) (EC 2.7.8.5), no gene assigned.
- H2O + Phosphatidylglycerophosphate (didodecanoyl, n-C12:0) -> Phosphatidylglycerol (didodecanoyl, n-C12:0) + Phosphate in the cytosol. Phosphatidylglycerol phosphate phosphatase (n-C14:0) (EC 3.1.3.27), no gene assigned.
- CDP-1,2-didodecanoylglycerol + L-Serine -> CMP + H+ + Phosphatidylserine (didodecanoyl, n-C12:0) in the cytosol. Phosphatidylserine syntase (n-C12:0) (EC 2.7.8.8), encoded by WP_080057077.1.
- H+ + Phosphatidylserine (didodecanoyl, n-C12:0) -> CO2 + Phosphatidylethanolamine (didodecanoyl, n-C12:0) in the cytosol. Phosphatidylserine decarboxylase (n-C12:0) (EC 4.1.1.65), encoded by WP_080059572.1.
- H2O + 1,2-didodecanoyl-sn-glycerol 3-phosphate -> 1,2-Diacyl-sn-glycerol (didodecanoyl, n-C12:0) + Phosphate in the cytosol. Phosphatidate phosphatase (n-C12:0), no gene assigned.
- 1,2-Diacyl-sn-glycerol (didodecanoyl, n-C12:0) + ATP -> ADP + H+ + 1,2-didodecanoyl-sn-glycerol 3-phosphate in the cytosol. Diacylglycerol kinase (n-C12:0), encoded by WP_080056988.1 or WP_080057813.1.
- H+ + Myristoyl-ACP (n-C14:0ACP) + Phosphate -> Acyl carrier protein + Tetradecanoyl-phosphate (n-C14:0) in the cytosol. Acyl-(acyl carrier protein):phosphate acyltransferase (C14:0), encoded by WP_080059597.1.
- Glycerol 3-phosphate + Tetradecanoyl-phosphate (n-C14:0) -> 1-tetradecanoyl-sn-glycerol 3-phosphate + H+ + Phosphate in the cytosol. Acyl-phosphate:glycerol-3-phosphate acyltransferase (C14:0), encoded by WP_080059296.1.
- 1-tetradecanoyl-sn-glycerol 3-phosphate + Myristoyl-ACP (n-C14:0ACP) -> Acyl carrier protein + 1,2-ditetradecanoyl-sn-glycerol 3-phosphate in the cytosol. 1-tetradecanoyl-sn-glycerol 3-phosphate O-acyltransferase (n-C14:0) (EC 2.3.1.51), encoded by WP_080054707.1.
- CTP + H+ + 1,2-ditetradecanoyl-sn-glycerol 3-phosphate -> CDP-1,2-ditetradecanoylglycerol + Diphosphate in the cytosol. CDP-diacylglycerol synthetase (n-C14:0) (EC 2.7.7.41), encoded by WP_080056129.1 or WP_080058906.1.
- CDP-1,2-ditetradecanoylglycerol + Glycerol 3-phosphate -> CMP + H+ + Phosphatidylglycerophosphate (ditetradecanoyl, n-C14:0) in the cytosol. Phosphatidylglycerol synthase (n-C14:0), no gene assigned.
- H2O + Phosphatidylglycerophosphate (ditetradecanoyl, n-C14:0) -> Phosphatidylglycerol (ditetradecanoyl, n-C14:0) + Phosphate in the cytosol. Phosphatidylglycerol phosphate phosphatase (n-C14:0), no gene assigned.
- CDP-1,2-ditetradecanoylglycerol + L-Serine -> CMP + H+ + Phosphatidylserine (ditetradecanoyl, n-C14:0) in the cytosol. Phosphatidylserine syntase (n-C14:0), encoded by WP_080057077.1.
- H+ + Phosphatidylserine (ditetradecanoyl, n-C14:0) -> CO2 + Phosphatidylethanolamine (ditetradecanoyl, n-C14:0) in the cytosol. Phosphatidylserine decarboxylase (n-C14:0), encoded by WP_080059572.1.
- H2O + 1,2-ditetradecanoyl-sn-glycerol 3-phosphate -> 1,2-Diacyl-sn-glycerol (ditetradecanoyl, n-C14:0) + Phosphate in the cytosol. Phosphatidate phosphatase (n-C14:0), no gene assigned.
- 1,2-Diacyl-sn-glycerol (ditetradecanoyl, n-C14:0) + ATP -> ADP + H+ + 1,2-ditetradecanoyl-sn-glycerol 3-phosphate in the cytosol. Diacylglycerol kinase (n-C14:0), encoded by WP_080056988.1 or WP_080057813.1.
- H+ + Phosphate + Cis-tetradec-7-enoyl-[acyl-carrier protein] (n-C14:1) -> Acyl carrier protein + Tetradecanoyl-phosphate (n-C14:1) in the cytosol. Acyl-(acyl carrier protein):phosphate acyltransferase (C14:1), encoded by WP_080059597.1.
- Glycerol 3-phosphate + Tetradecanoyl-phosphate (n-C14:1) -> 1-tetradec-7-enoyl-sn-glycerol 3-phosphate + H+ + Phosphate in the cytosol. Acyl-phosphate:glycerol-3-phosphate acyltransferase (C14:1), encoded by WP_080059296.1.
- 1-tetradec-7-enoyl-sn-glycerol 3-phosphate + Cis-tetradec-7-enoyl-[acyl-carrier protein] (n-C14:1) -> Acyl carrier protein + 1,2-ditetradec-7-enoyl-sn-glycerol 3-phosphate in the cytosol. 1-tetradec-7-enoyl-sn-glycerol 3-phosphate O-acyltransferase (n-C14:1) (EC 2.3.1.51), encoded by WP_080054707.1.
- CTP + H+ + 1,2-ditetradec-7-enoyl-sn-glycerol 3-phosphate -> CDP-1,2-ditetradec-7-enoylglycerol + Diphosphate in the cytosol. CDP-diacylglycerol synthetase (n-C14:1) (EC 2.7.7.41), encoded by WP_080056129.1.
- CDP-1,2-ditetradec-7-enoylglycerol + Glycerol 3-phosphate -> CMP + H+ + Phosphatidylglycerophosphate (ditetradec-7-enoyl, n-C14:1) in the cytosol. Phosphatidylglycerol synthase (n-C14:1), no gene assigned.
- H2O + Phosphatidylglycerophosphate (ditetradec-7-enoyl, n-C14:1) -> Phosphatidylglycerol (ditetradec-7-enoyl, n-C14:1) + Phosphate in the cytosol. Phosphatidylglycerol phosphate phosphatase (n-C14:1), no gene assigned.
- CDP-1,2-ditetradec-7-enoylglycerol + L-Serine -> CMP + H+ + Phosphatidylserine (ditetradec-7-enoyl, n-C14:1) in the cytosol. Phosphatidylserine syntase (n-C14:1), encoded by WP_080057077.1.
- H+ + Phosphatidylserine (ditetradec-7-enoyl, n-C14:1) -> CO2 + Phosphatidylethanolamine (ditetradec-7-enoyl, n-C14:1) in the cytosol. Phosphatidylserine decarboxylase (n-C14:1), encoded by WP_080059572.1.
- H2O + 1,2-ditetradec-7-enoyl-sn-glycerol 3-phosphate -> 1,2-Diacyl-sn-glycerol (ditetradec-7-enoyl, n-C14:1) + Phosphate in the cytosol. Phosphatidate phosphatase (n-C14:1), no gene assigned.
- 1,2-Diacyl-sn-glycerol (ditetradec-7-enoyl, n-C14:1) + ATP -> ADP + H+ + 1,2-ditetradec-7-enoyl-sn-glycerol 3-phosphate in the cytosol. Diacylglycerol kinase (n-C14:1), encoded by WP_080057813.1.
- H+ + Palmitoyl-ACP (n-C16:0ACP) + Phosphate -> Acyl carrier protein + Hexadecanoyl-phosphate (n-C16:0) in the cytosol. Acyl-(acyl carrier protein):phosphate acyltransferase (C16:0), encoded by WP_080059597.1.
- Glycerol 3-phosphate + Hexadecanoyl-phosphate (n-C16:0) -> 1-hexadecanoyl-sn-glycerol 3-phosphate + H+ + Phosphate in the cytosol. Acyl-phosphate:glycerol-3-phosphate acyltransferase (C16:0), encoded by WP_080059296.1.
- 1-hexadecanoyl-sn-glycerol 3-phosphate + Palmitoyl-ACP (n-C16:0ACP) -> Acyl carrier protein + 1,2-dihexadecanoyl-sn-glycerol 3-phosphate in the cytosol. 1-hexadecanoyl-sn-glycerol 3-phosphate O-acyltransferase (n-C16:0) (EC 2.3.1.51), encoded by WP_080054707.1 or WP_080059582.1.
- CTP + H+ + 1,2-dihexadecanoyl-sn-glycerol 3-phosphate -> CDP-1,2-dihexadecanoylglycerol + Diphosphate in the cytosol. CDP-diacylglycerol synthetase (n-C16:0) (EC 2.7.7.41), encoded by WP_080056129.1 or WP_080058906.1.
- CDP-1,2-dihexadecanoylglycerol + Myo-Inositol -> CMP + H+ + Phosphatidyl 1D myo inositol in the cytosol. CDPPT160, no gene assigned.
- CDP-1,2-dihexadecanoylglycerol + Glycerol 3-phosphate -> CMP + H+ + Phosphatidylglycerophosphate (dihexadecanoyl, n-C16:0) in the cytosol. Phosphatidylglycerol synthase (n-C16:0) (EC 2.7.8.5), no gene assigned.
- H2O + Phosphatidylglycerophosphate (dihexadecanoyl, n-C16:0) -> Phosphatidylglycerol (dihexadecanoyl, n-C16:0) + Phosphate in the cytosol. Phosphatidylglycerol phosphate phosphatase (n-C16:0) (EC 3.1.3.27), no gene assigned.
- CDP-1,2-dihexadecanoylglycerol + L-Serine -> CMP + H+ + Phosphatidylserine (dihexadecanoyl, n-C16:0) in the cytosol. Phosphatidylserine syntase (n-C16:0) (EC 2.7.8.8), encoded by WP_080057077.1.
- H+ + Phosphatidylserine (dihexadecanoyl, n-C16:0) -> CO2 + Phosphatidylethanolamine (dihexadecanoyl, n-C16:0) in the cytosol. Phosphatidylserine decarboxylase (n-C16:0) (EC 4.1.1.65), encoded by WP_080059572.1.
- H2O + 1,2-dihexadecanoyl-sn-glycerol 3-phosphate -> 1,2-Diacyl-sn-glycerol (dihexadecanoyl, n-C16:0) + Phosphate in the cytosol. Phosphatidate phosphatase (n-C16:0) (EC 3.1.3.4), encoded by WP_080057748.1.
- 1,2-Diacyl-sn-glycerol (dihexadecanoyl, n-C16:0) + ATP -> ADP + H+ + 1,2-dihexadecanoyl-sn-glycerol 3-phosphate in the cytosol. Diacylglycerol kinase (n-C16:0) (EC 2.7.1.107), encoded by WP_080056988.1 or WP_080057813.1.
- H+ + Cis-hexadec-9-enoyl-[acyl-carrier protein] (n-C16:1) + Phosphate -> Acyl carrier protein + Hexadecanoyl-phosphate (n-C16:1) in the cytosol. Acyl-(acyl carrier protein):phosphate acyltransferase (C16:1), encoded by WP_080059597.1.
- Glycerol 3-phosphate + Hexadecanoyl-phosphate (n-C16:1) -> 1-hexadec-9-enoyl-sn-glycerol 3-phosphate + H+ + Phosphate in the cytosol. Acyl-phosphate:glycerol-3-phosphate acyltransferase (C16:1), encoded by WP_080059296.1.
- 1-hexadec-9-enoyl-sn-glycerol 3-phosphate + Cis-hexadec-9-enoyl-[acyl-carrier protein] (n-C16:1) -> Acyl carrier protein + 1,2-dihexadec-9-enoyl-sn-glycerol 3-phosphate in the cytosol. 1-hexadec-7-enoyl-sn-glycerol 3-phosphate O-acyltransferase (n-C16:1) (EC 2.3.1.51), encoded by WP_080054707.1 or WP_080059582.1.
- CTP + H+ + 1,2-dihexadec-9-enoyl-sn-glycerol 3-phosphate -> CDP-1,2-dihexadec-9-enoylglycerol + Diphosphate in the cytosol. CDP-diacylglycerol synthetase (n-C16:1) (EC 2.7.7.41), encoded by WP_080056129.1 or WP_080058906.1.
- CDP-1,2-dihexadec-9-enoylglycerol + Glycerol 3-phosphate -> CMP + H+ + Phosphatidylglycerophosphate (dihexadec-9-enoyl, n-C16:1) in the cytosol. Phosphatidylglycerol synthase (n-C16:1) (EC 2.7.8.5), no gene assigned.
- H2O + Phosphatidylglycerophosphate (dihexadec-9-enoyl, n-C16:1) -> Phosphatidylglycerol (dihexadec-9-enoyl, n-C16:1) + Phosphate in the cytosol. Phosphatidylglycerol phosphate phosphatase (n-C16:1) (EC 3.1.3.27), no gene assigned.
- CDP-1,2-dihexadec-9-enoylglycerol + L-Serine -> CMP + H+ + Phosphatidylserine (dihexadec-9-enoyl, n-C16:1) in the cytosol. Phosphatidylserine syntase (n-C16:1) (EC 2.7.8.8), encoded by WP_080057077.1.
- H+ + Phosphatidylserine (dihexadec-9-enoyl, n-C16:1) -> CO2 + Phosphatidylethanolamine (dihexadec-9enoyl, n-C16:1) in the cytosol. Phosphatidylserine decarboxylase (n-C16:1) (EC 4.1.1.65), encoded by WP_080059572.1.
- H+ + Octadecanoyl-ACP (n-C18:0ACP) + Phosphate -> Acyl carrier protein + Octadecanoyl-phosphate (n-C18:0) in the cytosol. Acyl-(acyl carrier protein):phosphate acyltransferase (C18:0), encoded by WP_080059597.1.
- Glycerol 3-phosphate + Octadecanoyl-phosphate (n-C18:0) -> 1-octadecanoyl-sn-glycerol 3-phosphate + H+ + Phosphate in the cytosol. Acyl-phosphate:glycerol-3-phosphate acyltransferase (C18:0), encoded by WP_080059296.1.
- 1-octadecanoyl-sn-glycerol 3-phosphate + Octadecanoyl-ACP (n-C18:0ACP) -> Acyl carrier protein + 1,2-dioctadecanoyl-sn-glycerol 3-phosphate in the cytosol. 1-octadecanoyl-sn-glycerol 3-phosphate O-acyltransferase (n-C18:0) (EC 2.3.1.51), encoded by WP_080054707.1 or WP_080059582.1.
- CTP + H+ + 1,2-dioctadecanoyl-sn-glycerol 3-phosphate -> CDP-1,2-dioctadecanoylglycerol + Diphosphate in the cytosol. CDP-diacylglycerol synthetase (n-C18:0) (EC 2.7.7.41), encoded by WP_080056129.1 or WP_080058906.1.
- CDP-1,2-dioctadecanoylglycerol + L-Serine -> CMP + H+ + Phosphatidylserine (dioctadecanoyl, n-C18:0) in the cytosol. Phosphatidylserine syntase (n-C18:0) (EC 2.7.8.8), encoded by WP_080057077.1.
- H+ + Phosphatidylserine (dioctadecanoyl, n-C18:0) -> CO2 + Phosphatidylethanolamine (dioctadecanoyl, n-C18:0) in the cytosol. Phosphatidylserine decarboxylase (n-C18:0) (EC 4.1.1.65), encoded by WP_080059572.1.
- H+ + Cis-octadec-11-enoyl-[acyl-carrier protein] (n-C18:1) + Phosphate -> Acyl carrier protein + Octadecanoyl-phosphate (n-C18:1) in the cytosol. Acyl-(acyl carrier protein):phosphate acyltransferase (C18:1), encoded by WP_080059597.1.
- Glycerol 3-phosphate + Octadecanoyl-phosphate (n-C18:1) -> 1-octadec-11-enoyl-sn-glycerol 3-phosphate + H+ + Phosphate in the cytosol. Acyl-phosphate:glycerol-3-phosphate acyltransferase (C18:1), encoded by WP_080059296.1.
- 1-octadec-11-enoyl-sn-glycerol 3-phosphate + Cis-octadec-11-enoyl-[acyl-carrier protein] (n-C18:1) -> Acyl carrier protein + 1,2-dioctadec-11-enoyl-sn-glycerol 3-phosphate in the cytosol. 1-octadec-7-enoyl-sn-glycerol 3-phosphate O-acyltransferase (n-C18:1) (EC 2.3.1.51), encoded by WP_080054707.1 or WP_080059582.1.
- CTP + H+ + 1,2-dioctadec-11-enoyl-sn-glycerol 3-phosphate -> CDP-1,2-dioctadec-11-enoylglycerol + Diphosphate in the cytosol. CDP-diacylglycerol synthetase (n-C18:1) (EC 2.7.7.41), encoded by WP_080056129.1 or WP_080058906.1.
- CDP-1,2-dioctadec-11-enoylglycerol + Glycerol 3-phosphate -> CMP + H+ + Phosphatidylglycerophosphate (dioctadec-11-enoyl, n-C18:1) in the cytosol. Phosphatidylglycerol synthase (n-C18:1) (EC 2.7.8.5), no gene assigned.
- H2O + Phosphatidylglycerophosphate (dioctadec-11-enoyl, n-C18:1) -> Phosphatidylglycerol (dioctadec-11-enoyl, n-C18:1) + Phosphate in the cytosol. Phosphatidylglycerol phosphate phosphatase (n-C18:1) (EC 3.1.3.27), no gene assigned.
- CDP-1,2-dioctadec-11-enoylglycerol + L-Serine -> CMP + H+ + Phosphatidylserine (dioctadec-11-enoyl, n-C18:1) in the cytosol. Phosphatidylserine syntase (n-C18:1) (EC 2.7.8.8), encoded by WP_080057077.1.
- H+ + Phosphatidylserine (dioctadec-11-enoyl, n-C18:1) -> CO2 + Phosphatidylethanolamine (dioctadec-11-enoyl, n-C18:1) in the cytosol. Phosphatidylserine decarboxylase (n-C18:1) (EC 4.1.1.65), encoded by WP_080059572.1.
- 1,2-Diacyl-sn-glycerol (dihexadec-9-enoyl, n-C16:1) + ATP -> ADP + H+ + 1,2-dihexadec-9-enoyl-sn-glycerol 3-phosphate in the cytosol. Diacylglycerol kinase (n-C16:1), encoded by WP_080056988.1 or WP_080057813.1.
- 1,2-Diacyl-sn-glycerol (dioctadecanoyl, n-C18:0) + ATP -> ADP + H+ + 1,2-dioctadecanoyl-sn-glycerol 3-phosphate in the cytosol. Diacylglycerol kinase (n-C18:0), encoded by WP_080056988.1 or WP_080057813.1.
- 1,2-Diacyl-sn-glycerol (dioctadec-11-enoyl, n-C18:1) + ATP -> ADP + H+ + 1,2-dioctadec-11-enoyl-sn-glycerol 3-phosphate in the cytosol. Diacylglycerol kinase (n-C18:1), encoded by WP_080056988.1 or WP_080057813.1.
- Glycerophosphoglycerol + H2O -> Glycerol + Glycerol 3-phosphate + H+ in the cytosol. Glycerophosphodiester phosphodiesterase (Glycerophosphoglycerol) (EC 3.1.4.46), encoded by WP_080053921.1 or WP_080055488.1 or WP_080057071.1.
- Glycerol 3-phosphate + NAD+ <-> Dihydroxyacetone phosphate + H+ + NADH in the cytosol. Glycerol-3-phosphate dehydrogenase (NAD) (EC 1.1.1.94), encoded by WP_080056965.1 or WP_080058061.1 or WP_080060177.1.
- 2-Acyl-sn-glycero-3-phosphoethanolamine (n-C16:0) + H2O -> Sn-Glycero-3-phosphoethanolamine + H+ + Hexadecanoate (n-C16:0) in the cytosol. Lysophospholipase L2 (2-acylglycerophosphoethanolamine, n-C16:0) (EC 3.1.1.5), encoded by WP_080059366.1.
- Sn-Glycero-3-phosphoethanolamine + H2O -> Ethanolamine + Glycerol 3-phosphate + H+ in the cytosol. Glycerophosphodiester phosphodiesterase (Glycerophosphoethanolamine) (EC 3.1.4.46), encoded by WP_080053921.1 or WP_080055488.1 or WP_080057071.1 or WP_080059479.1.
- 2-Acyl-sn-glycero-3-phosphoethanolamine (n-C18:0) + H2O -> Sn-Glycero-3-phosphoethanolamine + H+ + Octadecanoate (n-C18:0) in the cytosol. Lysophospholipase L2 (2-acylglycerophosphoethanolamine, n-C18:0) (EC 3.1.1.5), encoded by WP_080059366.1.
- 2-Acyl-sn-glycero-3-phosphoglycerol (n-C18:0) + ATP + Octadecanoate (n-C18:0) -> AMP + Phosphatidylglycerol (dioctadecanoyl, n-C18:0) + Diphosphate in the cytosol. 2-acyl-glycerophospho-glycerol acyltransferase (n-C18:0), no gene assigned.
- H2O + 1,2-dihexadec-9-enoyl-sn-glycerol 3-phosphate -> 1,2-Diacyl-sn-glycerol (dihexadec-9-enoyl, n-C16:1) + Phosphate in the periplasm. Phosphatidate phosphatase (periplasmic, n-C16:1), no gene assigned.
- H2O + 1,2-dioctadecanoyl-sn-glycerol 3-phosphate -> 1,2-Diacyl-sn-glycerol (dioctadecanoyl, n-C18:0) + Phosphate in the periplasm. Phosphatidate phosphatase (periplasmic, n-C18:0), no gene assigned.
- H2O + 1,2-dioctadec-11-enoyl-sn-glycerol 3-phosphate -> 1,2-Diacyl-sn-glycerol (dioctadec-11-enoyl, n-C18:1) + Phosphate in the periplasm. Phosphatidate phosphatase (periplasmic, n-C18:1), no gene assigned.
- H2O + Phosphatidylethanolamine (dioctadecanoyl, n-C18:0) -> 2-Acyl-sn-glycero-3-phosphoethanolamine (n-C18:0) + H+ + Octadecanoate (n-C18:0) in the periplasm. Phospholipase A1 (phosphatidylethanolamine, n-C18:0) (periplasm) (EC 3.1.1.32), no gene assigned.
- H2O + Phosphatidylglycerol (dioctadecanoyl, n-C18:0) -> 2-Acyl-sn-glycero-3-phosphoglycerol (n-C18:0) + H+ + Octadecanoate (n-C18:0) in the periplasm. Phospholipase A1 (phosphatidylglycerol, n-C18:0) (periplasm), no gene assigned.
- H2O + 1,2-didodecanoyl-sn-glycerol 3-phosphate -> 1-dodecanoyl-sn-glycerol 3-phosphate + Dodecanoate (n-C12:0) + H+ in the periplasm. Phospholipase A2 (phosphatidate, n-C12:0) (periplasm) (EC 3.1.1.4), no gene assigned.
- 1-dodecanoyl-sn-glycerol 3-phosphate + H2O -> Dodecanoate (n-C12:0) + Glycerol 3-phosphate + H+ in the periplasm. Lysophospholipase L1 (2-acylglycerophosphotidate, n-C12:0) (periplasm) (EC 3.1.1.5), encoded by WP_080054516.1.
- H2O + 1,2-ditetradecanoyl-sn-glycerol 3-phosphate -> 1-tetradecanoyl-sn-glycerol 3-phosphate + H+ + Tetradecanoate (n-C14:0) in the periplasm. Phospholipase A2 (phosphatidate, n-C14:0) (periplasm) (EC 3.1.1.4), no gene assigned.
- 1-tetradecanoyl-sn-glycerol 3-phosphate + H2O -> Glycerol 3-phosphate + H+ + Tetradecanoate (n-C14:0) in the periplasm. Lysophospholipase L1 (2-acylglycerophosphotidate, n-C14:0) (periplasm) (EC 3.1.1.5), encoded by WP_080054516.1.
- H2O + 1,2-ditetradec-7-enoyl-sn-glycerol 3-phosphate -> 1-tetradec-7-enoyl-sn-glycerol 3-phosphate + H+ + Tetradecenoate (n-C14:1) in the periplasm. Phospholipase A2 (phosphatidate, n-C14:1) (periplasm) (EC 3.1.1.4), no gene assigned.
- 1-tetradec-7-enoyl-sn-glycerol 3-phosphate + H2O -> Glycerol 3-phosphate + H+ + Tetradecenoate (n-C14:1) in the periplasm. Lysophospholipase L1 (2-acylglycerophosphotidate, n-C14:1) (periplasm) (EC 3.1.1.5), encoded by WP_080054516.1.
- H2O + 1,2-dihexadecanoyl-sn-glycerol 3-phosphate -> 1-hexadecanoyl-sn-glycerol 3-phosphate + H+ + Hexadecanoate (n-C16:0) in the periplasm. Phospholipase A2 (phosphatidate, n-C16:0) (periplasm) (EC 3.1.1.4), no gene assigned.
- 1-hexadecanoyl-sn-glycerol 3-phosphate + H2O -> Glycerol 3-phosphate + H+ + Hexadecanoate (n-C16:0) in the periplasm. Lysophospholipase L1 (2-acylglycerophosphotidate, n-C16:0) (periplasm) (EC 3.1.1.5), encoded by WP_080054516.1.
- H2O + 1,2-dihexadec-9-enoyl-sn-glycerol 3-phosphate -> 1-hexadec-9-enoyl-sn-glycerol 3-phosphate + H+ + Hexadecenoate (n-C16:1) in the periplasm. Phospholipase A2 (phosphatidate, n-C16:1) (periplasm), no gene assigned.
- 1-hexadec-9-enoyl-sn-glycerol 3-phosphate + H2O -> Glycerol 3-phosphate + H+ + Hexadecenoate (n-C16:1) in the periplasm. Lysophospholipase L1 (2-acylglycerophosphotidate, n-C16:1) (periplasm), encoded by WP_080054516.1.
- H2O + Phosphatidylethanolamine (didodecanoyl, n-C12:0) -> 1-Acyl-sn-glycero-3-phosphoethanolamine (n-C12:0) + Dodecanoate (n-C12:0) + H+ in the periplasm. Phospholipase A2 (phosphatidylethanolamine, n-C12:0) (periplasm), no gene assigned.
- 1-Acyl-sn-glycero-3-phosphoethanolamine (n-C12:0) + H2O -> Dodecanoate (n-C12:0) + Sn-Glycero-3-phosphoethanolamine + H+ in the periplasm. Lysophospholipase L1 (2-acylglycerophosphoethanolamine, n-C12:0) (periplasm), encoded by WP_080054516.1.
- H2O + Phosphatidylethanolamine (ditetradecanoyl, n-C14:0) -> 1-Acyl-sn-glycero-3-phosphoethanolamine (n-C14:0) + H+ + Tetradecanoate (n-C14:0) in the periplasm. Phospholipase A2 (phosphatidylethanolamine, n-C14:0) (periplasm), no gene assigned.
- 1-Acyl-sn-glycero-3-phosphoethanolamine (n-C14:0) + H2O -> Sn-Glycero-3-phosphoethanolamine + H+ + Tetradecanoate (n-C14:0) in the periplasm. Lysophospholipase L1 (2-acylglycerophosphoethanolamine, n-C14:0) (periplasm), encoded by WP_080054516.1.
- H2O + Phosphatidylethanolamine (ditetradec-7-enoyl, n-C14:1) -> 1-Acyl-sn-glycero-3-phosphoethanolamine (n-C14:1) + H+ + Tetradecenoate (n-C14:1) in the periplasm. Phospholipase A2 (phosphatidylethanolamine, n-C14:1) (periplasm), no gene assigned.
- 1-Acyl-sn-glycero-3-phosphoethanolamine (n-C14:1) + H2O -> Sn-Glycero-3-phosphoethanolamine + H+ + Tetradecenoate (n-C14:1) in the periplasm. Lysophospholipase L1 (2-acylglycerophosphoethanolamine, n-C14:1) (periplasm), encoded by WP_080054516.1.
- H2O + Phosphatidylethanolamine (dihexadecanoyl, n-C16:0) -> 1-Acyl-sn-glycero-3-phosphoethanolamine (n-C16:0) + H+ + Hexadecanoate (n-C16:0) in the periplasm. Phospholipase A2 (phosphatidylethanolamine, n-C16:0) (periplasm), no gene assigned.
- 1-Acyl-sn-glycero-3-phosphoethanolamine (n-C16:0) + H2O -> Sn-Glycero-3-phosphoethanolamine + H+ + Hexadecanoate (n-C16:0) in the periplasm. Lysophospholipase L1 (2-acylglycerophosphoethanolamine, n-C16:0) (periplasm), encoded by WP_080054516.1.
- H2O + Phosphatidylethanolamine (dihexadec-9enoyl, n-C16:1) -> 1-Acyl-sn-glycero-3-phosphoethanolamine (n-C16:1) + H+ + Hexadecenoate (n-C16:1) in the periplasm. Phospholipase A2 (phosphatidylethanolamine, n-C16:1) (periplasm), no gene assigned.
- 1-Acyl-sn-glycero-3-phosphoethanolamine (n-C16:1) + H2O -> Sn-Glycero-3-phosphoethanolamine + H+ + Hexadecenoate (n-C16:1) in the periplasm. Lysophospholipase L1 (2-acylglycerophosphoethanolamine, n-C16:1) (periplasm), encoded by WP_080054516.1.
- H2O + Phosphatidylethanolamine (dioctadec-11-enoyl, n-C18:1) -> 1-Acyl-sn-glycero-3-phosphoethanolamine (n-C18:1) + H+ + Octadecenoate (n-C18:1) in the periplasm. Phospholipase A2 (phosphatidylethanolamine, n-C18:1) (periplasm), no gene assigned.
- 1-Acyl-sn-glycero-3-phosphoethanolamine (n-C18:1) + H2O -> Sn-Glycero-3-phosphoethanolamine + H+ + Octadecenoate (n-C18:1) in the periplasm. Lysophospholipase L1 (2-acylglycerophosphoethanolamine, n-C18:1) (periplasm), encoded by WP_080054516.1.
- H2O + Phosphatidylglycerol (didodecanoyl, n-C12:0) -> 1-Acyl-sn-glycero-3-phosphoglycerol (n-C12:0) + Dodecanoate (n-C12:0) + H+ in the periplasm. Phospholipase A2 (phosphatidylglycerol, n-C12:0) (periplasm), no gene assigned.
- 1-Acyl-sn-glycero-3-phosphoglycerol (n-C12:0) + H2O -> Dodecanoate (n-C12:0) + Glycerophosphoglycerol + H+ in the periplasm. Lysophospholipase L1 (2-acylglycerophosphoglycerol, n-C12:0) (periplasm), encoded by WP_080054516.1.
- Glycerophosphoglycerol + H2O -> Glycerol + Glycerol 3-phosphate + H+ in the periplasm. Glycerophosphodiester phosphodiesterase (Glycerophosphoglycerol) (EC 3.1.4.46), no gene assigned.
- H2O + Phosphatidylglycerol (ditetradecanoyl, n-C14:0) -> 1-Acyl-sn-glycero-3-phosphoglycerol (n-C14:0) + H+ + Tetradecanoate (n-C14:0) in the periplasm. Phospholipase A2 (phosphatidylglycerol, n-C14:0) (periplasm), no gene assigned.
- 1-Acyl-sn-glycero-3-phosphoglycerol (n-C14:0) + H2O -> Glycerophosphoglycerol + H+ + Tetradecanoate (n-C14:0) in the periplasm. Lysophospholipase L1 (2-acylglycerophosphoglycerol, n-C14:0) (periplasm), encoded by WP_080054516.1.
- H2O + Phosphatidylglycerol (ditetradec-7-enoyl, n-C14:1) -> 1-Acyl-sn-glycero-3-phosphoglycerol (n-C14:1) + H+ + Tetradecenoate (n-C14:1) in the periplasm. Phospholipase A2 (phosphatidylglycerol, n-C14:1) (periplasm), no gene assigned.
- 1-Acyl-sn-glycero-3-phosphoglycerol (n-C14:1) + H2O -> Glycerophosphoglycerol + H+ + Tetradecenoate (n-C14:1) in the periplasm. Lysophospholipase L1 (2-acylglycerophosphoglycerol, n-C14:1) (periplasm), encoded by WP_080054516.1.
- H2O + Phosphatidylglycerol (dihexadecanoyl, n-C16:0) -> 1-Acyl-sn-glycero-3-phosphoglycerol (n-C16:0) + H+ + Hexadecanoate (n-C16:0) in the periplasm. Phospholipase A2 (phosphatidylglycerol, n-C16:0) (periplasm), no gene assigned.
- 1-Acyl-sn-glycero-3-phosphoglycerol (n-C16:0) + H2O -> Glycerophosphoglycerol + H+ + Hexadecanoate (n-C16:0) in the periplasm. Lysophospholipase L1 (2-acylglycerophosphoglycerol, n-C16:0) (periplasm), encoded by WP_080054516.1.
- H2O + Phosphatidylglycerol (dihexadec-9-enoyl, n-C16:1) -> 1-Acyl-sn-glycero-3-phosphoglycerol (n-C16:1) + H+ + Hexadecenoate (n-C16:1) in the periplasm. Phospholipase A2 (phosphatidylglycerol, n-C16:1) (periplasm), no gene assigned.
- 1-Acyl-sn-glycero-3-phosphoglycerol (n-C16:1) + H2O -> Glycerophosphoglycerol + H+ + Hexadecenoate (n-C16:1) in the periplasm. Lysophospholipase L1 (2-acylglycerophosphoglycerol, n-C16:1) (periplasm), encoded by WP_080054516.1.
- H2O + Phosphatidylglycerol (dioctadec-11-enoyl, n-C18:1) -> 1-Acyl-sn-glycero-3-phosphoglycerol (n-C18:1) + H+ + Octadecenoate (n-C18:1) in the periplasm. Phospholipase A2 (phosphatidylglycerol, n-C18:1) (periplasm), no gene assigned.
- 1-Acyl-sn-glycero-3-phosphoglycerol (n-C18:1) + H2O -> Glycerophosphoglycerol + H+ + Octadecenoate (n-C18:1) in the periplasm. Lysophospholipase L1 (2-acylglycerophosphoglycerol, n-C18:1) (periplasm), encoded by WP_080054516.1.

Genes: WP_080059597.1, WP_080054707.1, WP_080059582.1, WP_080059296.1, WP_080056988.1, WP_080057813.1, WP_080056129.1, WP_080058906.1, WP_080056965.1, WP_080058061.1, WP_080060177.1, WP_080053921.1, WP_080055488.1, WP_080057071.1, WP_080059479.1, WP_080054516.1, WP_080059366.1, WP_080057748.1, WP_080059572.1, WP_080057077.1

Subsystem: Glycerophospholipid metabolism